Pathway: Glycolysis / Gluconeogenesis - Actibacterium sp. EMB200-NS6
KEGG pathway con00010
Organism: Actibacterium sp. EMB200-NS6 (Prokaryotes > Bacteria > Alphaproteobacteria > Actibacterium)
Genes are placed on KEGG's reference pathway by orthology. The organism may not use every step.
Only part of this genome's gene assignments is listed here.
Class: Metabolism > Carbohydrate metabolism

## Glycolysis (Embden-Meyerhof pathway), glucose => pyruvate (module M00001, complete in this genome)
1. alpha-D-Glucose => alpha-D-Glucose 6-phosphate. ATP + alpha-D-Glucose <=> ADP + alpha-D-Glucose 6-phosphate (R01786, EC 2.7.1.2). Catalysed by glucokinase: TQ29_07615.
2. alpha-D-Glucose 6-phosphate <=> D-Fructose 6-phosphate (R13199, EC 5.3.1.9). Catalysed by glucose-6-phosphate isomerase: TQ29_07805.
3. D-Fructose 6-phosphate => D-Fructose 1,6-bisphosphate. ATP + D-Fructose 6-phosphate <=> ADP + D-Fructose 1,6-bisphosphate (R00756, EC 2.7.1.11). Catalysed by 6-phosphofructokinase 2: TQ29_10050.
4. D-Fructose 1,6-bisphosphate <=> Glycerone phosphate + D-Glyceraldehyde 3-phosphate (R01068, EC 4.1.2.13). Catalysed by fructose-bisphosphate aldolase, class II: TQ29_11270; fructose-bisphosphate aldolase, class I: TQ29_08225.
5. Glycerone phosphate <=> D-Glyceraldehyde 3-phosphate. D-Glyceraldehyde 3-phosphate <=> Glycerone phosphate (R01015, EC 5.3.1.1). Catalysed by triosephosphate isomerase (TIM): TQ29_11050.
6. D-Glyceraldehyde 3-phosphate <=> 3-Phospho-D-glyceroyl phosphate. D-Glyceraldehyde 3-phosphate + Orthophosphate + NAD+ <=> 3-Phospho-D-glyceroyl phosphate + NADH + H+ (R01061, EC 1.2.1.12). Catalysed by glyceraldehyde 3-phosphate dehydrogenase (phosphorylating): gapA (TQ29_10765), gapA (TQ29_10775), gapA (TQ29_11260).
7. 3-Phospho-D-glyceroyl phosphate <=> 3-Phospho-D-glycerate. ATP + 3-Phospho-D-glycerate <=> ADP + 3-Phospho-D-glyceroyl phosphate (R01512, EC 2.7.2.3). Catalysed by phosphoglycerate kinase: pgk (TQ29_08230), pgk (TQ29_11265).
8. 3-Phospho-D-glycerate <=> 2-Phospho-D-glycerate. 2-Phospho-D-glycerate <=> 3-Phospho-D-glycerate (R01518, EC 5.4.2.12). Catalysed by 2,3-bisphosphoglycerate-independent phosphoglycerate mutase: TQ29_01195.
9. 2-Phospho-D-glycerate <=> Phosphoenolpyruvate. 2-Phospho-D-glycerate <=> Phosphoenolpyruvate + H2O (R00658, EC 4.2.1.11). Catalysed by enolase 1/2/3: eno (TQ29_08265).
10. Phosphoenolpyruvate => Pyruvate. ATP + Pyruvate <=> ADP + Phosphoenolpyruvate (R00200, EC 2.7.1.40). Catalysed by pyruvate kinase: TQ29_15115.

## Gluconeogenesis, oxaloacetate => fructose-6P (module M00003, complete in this genome)
1. Oxaloacetate => Phosphoenolpyruvate. ATP + Oxaloacetate <=> ADP + Phosphoenolpyruvate + CO2 (R00341, EC 4.1.1.49). Catalysed by phosphoenolpyruvate carboxykinase (ATP): TQ29_01755.
2. Phosphoenolpyruvate <=> 2-Phospho-D-glycerate. Reaction R00658 (eno), as in step 9 of module M00001.
3. 2-Phospho-D-glycerate <=> 3-Phospho-D-glycerate. Reaction R01518 (TQ29_01195), as in step 8 of module M00001.
4. 3-Phospho-D-glycerate <=> 3-Phospho-D-glyceroyl phosphate. Reaction R01512 (pgk), as in step 7 of module M00001.
5. 3-Phospho-D-glyceroyl phosphate <=> D-Glyceraldehyde 3-phosphate. Reaction R01061 (gapA), as in step 6 of module M00001.
6. D-Glyceraldehyde 3-phosphate <=> Glycerone phosphate. Reaction R01015 (TQ29_11050), as in step 5 of module M00001.
7. Glycerone phosphate + D-Glyceraldehyde 3-phosphate <=> D-Fructose 1,6-bisphosphate. Reaction R01068 (TQ29_11270, TQ29_08225), as in step 4 of module M00001.
8. D-Fructose 1,6-bisphosphate => D-Fructose 6-phosphate. D-Fructose 1,6-bisphosphate + H2O <=> D-Fructose 6-phosphate + Orthophosphate (R00762, EC 3.1.3.11). Catalysed by fructose-1,6-bisphosphatase I: TQ29_11245; fructose-1,6-bisphosphatase II / sedoheptulose-1,7-bisphosphatase: glpX (TQ29_13510).

## Pyruvate oxidation, pyruvate => acetyl-CoA (module M00307, complete in this genome)
1. Pyruvate + Thiamin diphosphate => 2-(alpha-Hydroxyethyl)thiamine diphosphate. Pyruvate + Thiamin diphosphate <=> 2-(alpha-Hydroxyethyl)thiamine diphosphate + CO2 (R00014, EC 1.2.4.1). Catalysed by pyruvate dehydrogenase E1 component subunit alpha: TQ29_08215; pyruvate dehydrogenase E1 component subunit beta: TQ29_08210; pyruvate dehydrogenase E1 component: TQ29_19200.
2. 2-(alpha-Hydroxyethyl)thiamine diphosphate + Enzyme N6-(lipoyl)lysine <=> [Dihydrolipoyllysine-residue acetyltransferase] S-acetyldihydrolipoyllysine + Thiamin diphosphate (R03270, EC 1.2.4.1). Catalysed by pyruvate dehydrogenase E1 component subunit alpha: TQ29_08215; pyruvate dehydrogenase E1 component subunit beta: TQ29_08210; pyruvate dehydrogenase E1 component: TQ29_19200.
3. [Dihydrolipoyllysine-residue acetyltransferase] S-acetyldihydrolipoyllysine <=> Acetyl-CoA + Enzyme N6-(dihydrolipoyl)lysine. Acetyl-CoA + Enzyme N6-(dihydrolipoyl)lysine <=> CoA + [Dihydrolipoyllysine-residue acetyltransferase] S-acetyldihydrolipoyllysine (R02569, EC 2.3.1.12). Catalysed by pyruvate dehydrogenase E2 component (dihydrolipoyllysine-residue acetyltransferase): TQ29_08205.
- Alternative to steps 1-3: Pyruvate => Acetyl-CoA. Pyruvate + CoA + NAD+ <=> Acetyl-CoA + CO2 + NADH + H+ (R00209, EC 1.2.1.104). Catalysed by pyruvate dehydrogenase E1 component subunit alpha: TQ29_08215; pyruvate dehydrogenase E1 component subunit beta: TQ29_08210; pyruvate dehydrogenase E1 component: TQ29_19200; dihydrolipoyl dehydrogenase: TQ29_02395, TQ29_10845; pyruvate dehydrogenase E2 component (dihydrolipoyllysine-residue acetyltransferase): TQ29_08205.
4. Enzyme N6-(dihydrolipoyl)lysine <=> Enzyme N6-(lipoyl)lysine. Enzyme N6-(dihydrolipoyl)lysine + NAD+ <=> Enzyme N6-(lipoyl)lysine + NADH + H+ (R07618, EC 1.8.1.4). Catalysed by dihydrolipoyl dehydrogenase: TQ29_02395, TQ29_10845.

## Further reactions
- beta-D-Glucose => beta-D-Glucose 6-phosphate. ATP + beta-D-Glucose <=> ADP + beta-D-Glucose 6-phosphate (R01600, EC 2.7.1.2). Catalysed by glucokinase: TQ29_07615.
- alpha-D-Glucose 6-phosphate <=> beta-D-Glucose 6-phosphate (R02739, EC 5.3.1.9). Catalysed by glucose-6-phosphate isomerase: TQ29_07805.
- alpha-D-Glucose 6-phosphate <=> beta-D-Fructose 6-phosphate (R02740, EC 5.3.1.9). Catalysed by glucose-6-phosphate isomerase: TQ29_07805.
- Pyruvate <=> Phosphoenolpyruvate. ATP + Pyruvate + H2O <=> AMP + Phosphoenolpyruvate + Orthophosphate (R00199, EC 2.7.9.2). Catalysed by pyruvate, water dikinase: TQ29_12795, TQ29_12800.
- Pyruvate <=> Phosphoenolpyruvate. ATP + Pyruvate + Orthophosphate <=> AMP + Phosphoenolpyruvate + Diphosphate (R00206, EC 2.7.9.1). Catalysed by pyruvate, orthophosphate dikinase: TQ29_11835.
- Acetyl-CoA => Acetate. ATP + Acetate + CoA <=> ADP + Acetyl-CoA + Orthophosphate (R00229, EC 6.2.1.13). Catalysed by acetate---CoA ligase (ADP-forming): TQ29_18865.
- Acetate => Acetyl-CoA. ATP + Acetate + CoA <=> AMP + Diphosphate + Acetyl-CoA (R00235, EC 6.2.1.1). Catalysed by acetyl-CoA synthetase: TQ29_13040.
- Acetaldehyde <=> Acetate. Acetaldehyde + NAD+ + H2O <=> Acetate + NADH + H+ (R00710, EC 1.2.1.3). Catalysed by aldehyde dehydrogenase (NAD+): TQ29_05675, TQ29_11680, TQ29_11935, TQ29_14555, TQ29_16845.
- Acetaldehyde <=> Acetate. Acetaldehyde + NADP+ + H2O <=> Acetate + NADPH + H+ (R00711, EC 1.2.1.-). Catalysed by aldehyde dehydrogenase: TQ29_20030.
- (S)-Lactate <=> Pyruvate. (S)-Lactate + NAD+ <=> Pyruvate + NADH + H+ (R00703, EC 1.1.1.27). Catalysed by L-lactate dehydrogenase: TQ29_05985.
- Ethanol <=> Acetaldehyde. Ethanol + NADP+ <=> Acetaldehyde + NADPH + H+ (R00746, EC 1.1.1.2). Catalysed by alcohol dehydrogenase (NADP+): TQ29_00595.
- Ethanol <=> Acetaldehyde. Ethanol + NAD+ <=> Acetaldehyde + NADH + H+ (R00754, EC 1.1.1.1). Catalysed by S-(hydroxymethyl)glutathione dehydrogenase / alcohol dehydrogenase: TQ29_04545; alcohol dehydrogenase, propanol-preferring: TQ29_18910.
- D-Glucose 1-phosphate <=> alpha-D-Glucose 6-phosphate (R00959, EC 5.4.2.2). Catalysed by phosphoglucomutase: TQ29_12860.
- Ethanol => Acetaldehyde. Ethanol + Ubiquinone <=> Acetaldehyde + Ubiquinol (R09479, EC 1.1.5.5). Catalysed by alcohol dehydrogenase (quinone), cytochrome c subunit: TQ29_15605.

## Modules complete in this genome
- Glycolysis, core module involving three-carbon compounds (M00002)
- Gluconeogenesis, oxaloacetate => fructose-6P (M00003)
- Glycolysis (Embden-Meyerhof pathway), glucose => pyruvate (M00001)
- Pyruvate oxidation, pyruvate => acetyl-CoA (M00307)
